Regulon: Bradi5g08471 targets (part 3 of 3)
Species: Brachypodium distachyon
Database: PlantRegMap
Method: promoter scan with the factor's binding motif, no further support

Genes with the motif in their promoter, continued:
Bradi3g51990, Bradi3g52000, Bradi3g52006, Bradi3g52040, Bradi3g52096, Bradi3g52180, Bradi3g52200, Bradi3g52277, Bradi3g52460, Bradi3g52510, Bradi3g52941, Bradi3g53107, Bradi3g53113, Bradi3g53200, Bradi3g53210, Bradi3g53233, Bradi3g53290, Bradi3g53410, Bradi3g53460, Bradi3g53514, Bradi3g53601, Bradi3g53670, Bradi3g53710, Bradi3g53740, Bradi3g53770,
Bradi3g53885, Bradi3g53900, Bradi3g54020, Bradi3g54040, Bradi3g54135, Bradi3g54240, Bradi3g54259, Bradi3g54280, Bradi3g54350, Bradi3g54375, Bradi3g54380, Bradi3g54409, Bradi3g54420, Bradi3g54460, Bradi3g54491, Bradi3g54495, Bradi3g54520, Bradi3g54557, Bradi3g54570, Bradi3g54587, Bradi3g54650, Bradi3g54807, Bradi3g54817, Bradi3g54870, Bradi3g54896,
Bradi3g54960, Bradi3g55000, Bradi3g55009, Bradi3g55150, Bradi3g55210, Bradi3g55230, Bradi3g55400, Bradi3g55460, Bradi3g55495, Bradi3g55500, Bradi3g55609, Bradi3g55710, Bradi3g55870, Bradi3g55880, Bradi3g55900, Bradi3g55912, Bradi3g55930, Bradi3g56045, Bradi3g56087, Bradi3g56100, Bradi3g56120, Bradi3g56230, Bradi3g56240, Bradi3g56400, Bradi3g56421,
Bradi3g56710, Bradi3g56780, Bradi3g56850, Bradi3g56855, Bradi3g56972, Bradi3g56980, Bradi3g56995, Bradi3g57000, Bradi3g57027, Bradi3g57050, Bradi3g57060, Bradi3g57130, Bradi3g57190, Bradi3g57225, Bradi3g57252, Bradi3g57387, Bradi3g57480, Bradi3g57496, Bradi3g57857, Bradi3g57917, Bradi3g57970, Bradi3g58000, Bradi3g58107, Bradi3g58130, Bradi3g58323,
Bradi3g58349, Bradi3g58600, Bradi3g58630, Bradi3g58730, Bradi3g58930, Bradi3g59057, Bradi3g59110, Bradi3g59135, Bradi3g59147, Bradi3g59215, Bradi3g59220, Bradi3g59247, Bradi3g59260, Bradi3g59270, Bradi3g59460, Bradi3g59470, Bradi3g59485, Bradi3g59620, Bradi3g59627, Bradi3g59660, Bradi3g59713, Bradi3g59830, Bradi3g59860, Bradi3g59870, Bradi3g59880,
Bradi3g59988, Bradi3g59992, Bradi3g60115, Bradi3g60120, Bradi3g60156, Bradi3g60190, Bradi3g60270, Bradi3g60352, Bradi3g60440, Bradi3g60460, Bradi3g60480, Bradi3g60490, Bradi3g60500, Bradi3g60570, Bradi3g60762, Bradi3g60770, Bradi3g60850, Bradi3g60890, Bradi3g60910, Bradi3g60920, Bradi3g60930, Bradi3g60941, Bradi3g60956, Bradi3g60981, Bradi3g61021,
Bradi3g61053, Bradi41430s00100, Bradi4g00325, Bradi4g00330, Bradi4g00335, Bradi4g00363, Bradi4g00380, Bradi4g00530, Bradi4g00550, Bradi4g00565, Bradi4g00700, Bradi4g00713, Bradi4g00720, Bradi4g00770, Bradi4g00772, Bradi4g00800, Bradi4g00850, Bradi4g00880, Bradi4g01035, Bradi4g01065, Bradi4g01070, Bradi4g01090, Bradi4g01117, Bradi4g01170, Bradi4g01180,
Bradi4g01185, Bradi4g01190, Bradi4g01235, Bradi4g01280, Bradi4g01350, Bradi4g01410, Bradi4g01460, Bradi4g01570, Bradi4g01580, Bradi4g01590, Bradi4g01595, Bradi4g01630, Bradi4g01693, Bradi4g01717, Bradi4g01800, Bradi4g01825, Bradi4g01850, Bradi4g01882, Bradi4g01920, Bradi4g01990, Bradi4g02000, Bradi4g02080, Bradi4g02150, Bradi4g02209, Bradi4g02231,
Bradi4g02253, Bradi4g02256, Bradi4g02280, Bradi4g02293, Bradi4g02324, Bradi4g02340, Bradi4g02525, Bradi4g02554, Bradi4g02575, Bradi4g02587, Bradi4g02660, Bradi4g02710, Bradi4g02747, Bradi4g02776, Bradi4g02786, Bradi4g02798, Bradi4g02810, Bradi4g02825, Bradi4g02836, Bradi4g02873, Bradi4g02877, Bradi4g02960, Bradi4g03018, Bradi4g03097, Bradi4g03150,
Bradi4g03172, Bradi4g03185, Bradi4g03220, Bradi4g03266, Bradi4g03296, Bradi4g03415, Bradi4g03494, Bradi4g03497, Bradi4g03571, Bradi4g03600, Bradi4g03700, Bradi4g03750, Bradi4g03827, Bradi4g03920, Bradi4g03932, Bradi4g04010, Bradi4g04040, Bradi4g04073, Bradi4g04077, Bradi4g04220, Bradi4g04280, Bradi4g04310, Bradi4g04344, Bradi4g04500, Bradi4g04504,
Bradi4g04511, Bradi4g04567, Bradi4g04600, Bradi4g04656, Bradi4g04730, Bradi4g04770, Bradi4g04775, Bradi4g04860, Bradi4g04947, Bradi4g05074, Bradi4g05095, Bradi4g05220, Bradi4g05240, Bradi4g05327, Bradi4g05350, Bradi4g05435, Bradi4g05474, Bradi4g05490, Bradi4g05523, Bradi4g05550, Bradi4g05690, Bradi4g05781, Bradi4g05792, Bradi4g05810, Bradi4g05817,
Bradi4g05882, Bradi4g05917, Bradi4g06063, Bradi4g06200, Bradi4g06240, Bradi4g06257, Bradi4g06263, Bradi4g06323, Bradi4g06330, Bradi4g06360, Bradi4g06450, Bradi4g06520, Bradi4g06540, Bradi4g06590, Bradi4g06600, Bradi4g06611, Bradi4g06621, Bradi4g06630, Bradi4g06715, Bradi4g06810, Bradi4g06840, Bradi4g06890, Bradi4g06942, Bradi4g07010, Bradi4g07110,
Bradi4g07190, Bradi4g07210, Bradi4g07280, Bradi4g07510, Bradi4g07551, Bradi4g07650, Bradi4g07680, Bradi4g07780, Bradi4g07888, Bradi4g07920, Bradi4g07945, Bradi4g07950, Bradi4g07957, Bradi4g07997, Bradi4g08030, Bradi4g08060, Bradi4g08080, Bradi4g08090, Bradi4g08110, Bradi4g08235, Bradi4g08410, Bradi4g08430, Bradi4g08790, Bradi4g08825, Bradi4g08880,
Bradi4g09016, Bradi4g09115, Bradi4g09127, Bradi4g09180, Bradi4g09202, Bradi4g09230, Bradi4g09236, Bradi4g09240, Bradi4g09247, Bradi4g09253, Bradi4g09260, Bradi4g09265, Bradi4g09291, Bradi4g09312, Bradi4g09351, Bradi4g09370, Bradi4g09380, Bradi4g09597, Bradi4g09631, Bradi4g09646, Bradi4g09648, Bradi4g09656, Bradi4g09776, Bradi4g09794, Bradi4g09815,
Bradi4g09827, Bradi4g09850, Bradi4g09860, Bradi4g09940, Bradi4g09948, Bradi4g09976, Bradi4g09997, Bradi4g10013, Bradi4g10064, Bradi4g10074, Bradi4g10105, Bradi4g10121, Bradi4g10180, Bradi4g10300, Bradi4g10332, Bradi4g10338, Bradi4g10343, Bradi4g10353, Bradi4g10356, Bradi4g10435, Bradi4g10441, Bradi4g10447, Bradi4g10450, Bradi4g10453, Bradi4g10510,
Bradi4g10520, Bradi4g10530, Bradi4g10804, Bradi4g10932, Bradi4g10982, Bradi4g11020, Bradi4g11025, Bradi4g11055, Bradi4g11060, Bradi4g11121, Bradi4g11127, Bradi4g11137, Bradi4g11157, Bradi4g11216, Bradi4g11367, Bradi4g11461, Bradi4g11478, Bradi4g11602, Bradi4g11608, Bradi4g11630, Bradi4g11710, Bradi4g11715, Bradi4g11747, Bradi4g11810, Bradi4g11820,
Bradi4g11886, Bradi4g11951, Bradi4g12001, Bradi4g12015, Bradi4g12080, Bradi4g12087, Bradi4g12151, Bradi4g12173, Bradi4g12177, Bradi4g12180, Bradi4g12260, Bradi4g12313, Bradi4g12610, Bradi4g12639, Bradi4g12861, Bradi4g12881, Bradi4g12893, Bradi4g13200, Bradi4g13201, Bradi4g13218, Bradi4g13220, Bradi4g13224, Bradi4g13226, Bradi4g13250, Bradi4g13300,
Bradi4g13371, Bradi4g13375, Bradi4g13406, Bradi4g13460, Bradi4g13490, Bradi4g13523, Bradi4g13528, Bradi4g13529, Bradi4g13562, Bradi4g13588, Bradi4g13725, Bradi4g13777, Bradi4g13807, Bradi4g13864, Bradi4g13867, Bradi4g13917, Bradi4g13935, Bradi4g13960, Bradi4g13966, Bradi4g14010, Bradi4g14028, Bradi4g14033, Bradi4g14037, Bradi4g14040, Bradi4g14061,
Bradi4g14080, Bradi4g14101, Bradi4g14111, Bradi4g14285, Bradi4g14495, Bradi4g14511, Bradi4g14570, Bradi4g14580, Bradi4g14581, Bradi4g14582, Bradi4g14584, Bradi4g14601, Bradi4g14625, Bradi4g14730, Bradi4g14736, Bradi4g14795, Bradi4g14820, Bradi4g14840, Bradi4g14910, Bradi4g14930, Bradi4g14933, Bradi4g14957, Bradi4g14980, Bradi4g14990, Bradi4g15018,
Bradi4g15043, Bradi4g15060, Bradi4g15100, Bradi4g15112, Bradi4g15150, Bradi4g15177, Bradi4g15300, Bradi4g15375, Bradi4g15380, Bradi4g15410, Bradi4g15450, Bradi4g15473, Bradi4g15480, Bradi4g15632, Bradi4g15735, Bradi4g15781, Bradi4g16010, Bradi4g16040, Bradi4g16104, Bradi4g16200, Bradi4g16238, Bradi4g16267, Bradi4g16286, Bradi4g16310, Bradi4g16394,
Bradi4g16428, Bradi4g16443, Bradi4g16446, Bradi4g16480, Bradi4g16607, Bradi4g16690, Bradi4g16730, Bradi4g16755, Bradi4g16815, Bradi4g16820, Bradi4g16847, Bradi4g17150, Bradi4g17192, Bradi4g17233, Bradi4g17234, Bradi4g17304, Bradi4g17308, Bradi4g17317, Bradi4g17367, Bradi4g17370, Bradi4g17400, Bradi4g17455, Bradi4g17463, Bradi4g17464, Bradi4g17526,
Bradi4g17951, Bradi4g18260, Bradi4g18298, Bradi4g18368, Bradi4g18369, Bradi4g18491, Bradi4g18931, Bradi4g18945, Bradi4g18950, Bradi4g18961, Bradi4g19043, Bradi4g19177, Bradi4g19230, Bradi4g19510, Bradi4g19610, Bradi4g19960, Bradi4g19975, Bradi4g20011, Bradi4g20030, Bradi4g20174, Bradi4g20193, Bradi4g20210, Bradi4g20240, Bradi4g20543, Bradi4g20561,
Bradi4g20563, Bradi4g20565, Bradi4g20665, Bradi4g20685, Bradi4g20700, Bradi4g20750, Bradi4g20765, Bradi4g20781, Bradi4g20960, Bradi4g20965, Bradi4g20986, Bradi4g21032, Bradi4g21086, Bradi4g21092, Bradi4g21098, Bradi4g21120, Bradi4g21180, Bradi4g21200, Bradi4g21210, Bradi4g21273, Bradi4g21283, Bradi4g21436, Bradi4g21521, Bradi4g21530, Bradi4g21611,
Bradi4g21652, Bradi4g21690, Bradi4g21741, Bradi4g21747, Bradi4g21756, Bradi4g21811, Bradi4g21861, Bradi4g21862, Bradi4g21865, Bradi4g21950, Bradi4g22015, Bradi4g22047, Bradi4g22105, Bradi4g22169, Bradi4g22180, Bradi4g22216, Bradi4g22220, Bradi4g22254, Bradi4g22270, Bradi4g22420, Bradi4g22520, Bradi4g22615, Bradi4g22700, Bradi4g22750, Bradi4g22862,
Bradi4g22946, Bradi4g22988, Bradi4g23031, Bradi4g23062, Bradi4g23217, Bradi4g23227, Bradi4g23251, Bradi4g23266, Bradi4g23268, Bradi4g23280, Bradi4g23350, Bradi4g23360, Bradi4g23380, Bradi4g23455, Bradi4g23461, Bradi4g23490, Bradi4g23511, Bradi4g23540, Bradi4g23550, Bradi4g23585, Bradi4g23631, Bradi4g23654, Bradi4g23684, Bradi4g23706, Bradi4g23722,
Bradi4g23730, Bradi4g23747, Bradi4g23763, Bradi4g23834, Bradi4g23935, Bradi4g23960, Bradi4g23963, Bradi4g24170, Bradi4g24180, Bradi4g24203, Bradi4g24205, Bradi4g24210, Bradi4g24260, Bradi4g24270, Bradi4g24302, Bradi4g24378, Bradi4g24400, Bradi4g24480, Bradi4g24555, Bradi4g24570, Bradi4g24586, Bradi4g24690, Bradi4g24700, Bradi4g24707, Bradi4g24731,
Bradi4g24770, Bradi4g24807, Bradi4g24822, Bradi4g24840, Bradi4g24867, Bradi4g24906, Bradi4g24950, Bradi4g25060, Bradi4g25090, Bradi4g25130, Bradi4g25132, Bradi4g25143, Bradi4g25155, Bradi4g25177, Bradi4g25309, Bradi4g25510, Bradi4g25530, Bradi4g25601, Bradi4g25670, Bradi4g25730, Bradi4g25797, Bradi4g25853, Bradi4g25860, Bradi4g25890, Bradi4g25910,
Bradi4g25930, Bradi4g25950, Bradi4g26070, Bradi4g26125, Bradi4g26140, Bradi4g26240, Bradi4g26275, Bradi4g26310, Bradi4g26317, Bradi4g26330, Bradi4g26342, Bradi4g26420, Bradi4g26437, Bradi4g26470, Bradi4g26480, Bradi4g26520, Bradi4g26525, Bradi4g26546, Bradi4g26571, Bradi4g26590, Bradi4g26627, Bradi4g26640, Bradi4g26660, Bradi4g26681, Bradi4g26690,
Bradi4g26713, Bradi4g26741, Bradi4g26770, Bradi4g26900, Bradi4g26940, Bradi4g26982, Bradi4g27251, Bradi4g27270, Bradi4g27337, Bradi4g27396, Bradi4g27423, Bradi4g27456, Bradi4g27530, Bradi4g27550, Bradi4g27580, Bradi4g27690, Bradi4g27797, Bradi4g27830, Bradi4g28107, Bradi4g28133, Bradi4g28150, Bradi4g28165, Bradi4g28430, Bradi4g28440, Bradi4g28521,
Bradi4g28580, Bradi4g28633, Bradi4g28660, Bradi4g28680, Bradi4g28690, Bradi4g28700, Bradi4g28706, Bradi4g28724, Bradi4g28733, Bradi4g28741, Bradi4g28767, Bradi4g28837, Bradi4g28883, Bradi4g28890, Bradi4g28960, Bradi4g29008, Bradi4g29021, Bradi4g29050, Bradi4g29102, Bradi4g29140, Bradi4g29205, Bradi4g29216, Bradi4g29240, Bradi4g29250, Bradi4g29310,
Bradi4g29330, Bradi4g29340, Bradi4g29516, Bradi4g29547, Bradi4g29760, Bradi4g29766, Bradi4g29820, Bradi4g29825, Bradi4g30075, Bradi4g30096, Bradi4g30200, Bradi4g30210, Bradi4g30240, Bradi4g30260, Bradi4g30297, Bradi4g30325, Bradi4g30430, Bradi4g30485, Bradi4g30587, Bradi4g30827, Bradi4g30960, Bradi4g30985, Bradi4g31140, Bradi4g31190, Bradi4g31212,
Bradi4g31214, Bradi4g31227, Bradi4g31336, Bradi4g31342, Bradi4g31350, Bradi4g31367, Bradi4g31423, Bradi4g31490, Bradi4g31560, Bradi4g31630, Bradi4g31640, Bradi4g31790, Bradi4g31813, Bradi4g31900, Bradi4g31910, Bradi4g31982, Bradi4g32085, Bradi4g32100, Bradi4g32150, Bradi4g32280, Bradi4g32320, Bradi4g32440, Bradi4g32460, Bradi4g32520, Bradi4g32583,
Bradi4g32690, Bradi4g32707, Bradi4g32776, Bradi4g32790, Bradi4g32810, Bradi4g32815, Bradi4g32820, Bradi4g32880, Bradi4g32987, Bradi4g33000, Bradi4g33035, Bradi4g33100, Bradi4g33121, Bradi4g33130, Bradi4g33168, Bradi4g33230, Bradi4g33310, Bradi4g33395, Bradi4g33400, Bradi4g33532, Bradi4g33540, Bradi4g33580, Bradi4g33590, Bradi4g33626, Bradi4g33632,
Bradi4g33650, Bradi4g33801, Bradi4g33930, Bradi4g34065, Bradi4g34140, Bradi4g34163, Bradi4g34195, Bradi4g34207, Bradi4g34260, Bradi4g34350, Bradi4g34370, Bradi4g34410, Bradi4g34481, Bradi4g34877, Bradi4g34918, Bradi4g34924, Bradi4g34956, Bradi4g35204, Bradi4g35250, Bradi4g35301, Bradi4g35350, Bradi4g35382, Bradi4g35390, Bradi4g35435, Bradi4g35440,
Bradi4g35490, Bradi4g35570, Bradi4g35580, Bradi4g35611, Bradi4g35642, Bradi4g35760, Bradi4g35867, Bradi4g35890, Bradi4g36010, Bradi4g36070, Bradi4g36180, Bradi4g36327, Bradi4g36330, Bradi4g36380, Bradi4g36450, Bradi4g36460, Bradi4g36470, Bradi4g36535, Bradi4g36540, Bradi4g36730, Bradi4g36740, Bradi4g36780, Bradi4g36900, Bradi4g36910, Bradi4g36916,
Bradi4g36957, Bradi4g36962, Bradi4g36976, Bradi4g37028, Bradi4g37046, Bradi4g37140, Bradi4g37185, Bradi4g37195, Bradi4g37263, Bradi4g37360, Bradi4g37380, Bradi4g37470, Bradi4g37500, Bradi4g37568, Bradi4g37570, Bradi4g37575, Bradi4g37670, Bradi4g37790, Bradi4g37900, Bradi4g37917, Bradi4g37921, Bradi4g37940, Bradi4g37943, Bradi4g38012, Bradi4g38048,
Bradi4g38090, Bradi4g38106, Bradi4g38147, Bradi4g38176, Bradi4g38237, Bradi4g38242, Bradi4g38250, Bradi4g38370, Bradi4g38410, Bradi4g38500, Bradi4g38560, Bradi4g38660, Bradi4g38685, Bradi4g38860, Bradi4g38890, Bradi4g38900, Bradi4g38932, Bradi4g38960, Bradi4g38970, Bradi4g39000, Bradi4g39120, Bradi4g39174, Bradi4g39190, Bradi4g39210, Bradi4g39227,
Bradi4g39340, Bradi4g39360, Bradi4g39440, Bradi4g39470, Bradi4g39480, Bradi4g39526, Bradi4g39540, Bradi4g39576, Bradi4g39630, Bradi4g39680, Bradi4g39742, Bradi4g39790, Bradi4g39887, Bradi4g39934, Bradi4g40001, Bradi4g40054, Bradi4g40080, Bradi4g40100, Bradi4g40110, Bradi4g40197, Bradi4g40327, Bradi4g40364, Bradi4g40371, Bradi4g40460, Bradi4g40473,
Bradi4g40476, Bradi4g40479, Bradi4g40507, Bradi4g40580, Bradi4g40605, Bradi4g40675, Bradi4g40727, Bradi4g40810, Bradi4g40890, Bradi4g40920, Bradi4g41050, Bradi4g41150, Bradi4g41160, Bradi4g41200, Bradi4g41250, Bradi4g41310, Bradi4g41359, Bradi4g41377, Bradi4g41390, Bradi4g41400, Bradi4g41420, Bradi4g41470, Bradi4g41480, Bradi4g41680, Bradi4g41685,
Bradi4g41690, Bradi4g41765, Bradi4g41777, Bradi4g41790, Bradi4g41810, Bradi4g41820, Bradi4g41850, Bradi4g41870, Bradi4g41890, Bradi4g41948, Bradi4g41973, Bradi4g42000, Bradi4g42080, Bradi4g42087, Bradi4g42140, Bradi4g42160, Bradi4g42217, Bradi4g42245, Bradi4g42307, Bradi4g42393, Bradi4g42407, Bradi4g42422, Bradi4g42430, Bradi4g42433, Bradi4g42445,
Bradi4g42496, Bradi4g42510, Bradi4g42535, Bradi4g42627, Bradi4g42646, Bradi4g42649, Bradi4g42655, Bradi4g42671, Bradi4g42680, Bradi4g42692, Bradi4g42700, Bradi4g42744, Bradi4g42760, Bradi4g42810, Bradi4g42842, Bradi4g42875, Bradi4g42987, Bradi4g43050, Bradi4g43061, Bradi4g43070, Bradi4g43117, Bradi4g43121, Bradi4g43130, Bradi4g43133, Bradi4g43250,
Bradi4g43290, Bradi4g43360, Bradi4g43530, Bradi4g43538, Bradi4g43547, Bradi4g43690, Bradi4g43700, Bradi4g43750, Bradi4g43760, Bradi4g43770, Bradi4g43780, Bradi4g43813, Bradi4g43820, Bradi4g43890, Bradi4g43910, Bradi4g44050, Bradi4g44110, Bradi4g44145, Bradi4g44190, Bradi4g44200, Bradi4g44205, Bradi4g44222, Bradi4g44240, Bradi4g44385, Bradi4g44445,
Bradi4g44448, Bradi4g44454, Bradi4g44556, Bradi4g44562, Bradi4g44610, Bradi4g44667, Bradi4g44690, Bradi4g44704, Bradi4g44720, Bradi4g44730, Bradi4g44820, Bradi4g44870, Bradi4g44912, Bradi4g44990, Bradi4g45030, Bradi4g45065, Bradi4g45100, Bradi4g45200, Bradi4g45224, Bradi4g45370, Bradi4g45390, Bradi4g45410, Bradi4g45430, Bradi5g00313, Bradi5g00516,
Bradi5g00590, Bradi5g00600, Bradi5g00676, Bradi5g00770, Bradi5g00840, Bradi5g00871, Bradi5g00880, Bradi5g00940, Bradi5g00990, Bradi5g01043, Bradi5g01055, Bradi5g01135, Bradi5g01150, Bradi5g01153, Bradi5g01193, Bradi5g01250, Bradi5g01257, Bradi5g01270, Bradi5g01310, Bradi5g01381, Bradi5g01389, Bradi5g01482, Bradi5g01630, Bradi5g01686, Bradi5g01720,
Bradi5g01730, Bradi5g01781, Bradi5g01811, Bradi5g01863, Bradi5g01910, Bradi5g01934, Bradi5g01950, Bradi5g01970, Bradi5g02000, Bradi5g02047, Bradi5g02130, Bradi5g02290, Bradi5g02324, Bradi5g02326, Bradi5g02405, Bradi5g02490, Bradi5g02510, Bradi5g02580, Bradi5g02625, Bradi5g02740, Bradi5g02798, Bradi5g02832, Bradi5g02833, Bradi5g02903, Bradi5g02906,
Bradi5g02952, Bradi5g03062, Bradi5g03075, Bradi5g03171, Bradi5g03201, Bradi5g03214, Bradi5g03242, Bradi5g03267, Bradi5g03350, Bradi5g03361, Bradi5g03370, Bradi5g03450, Bradi5g03474, Bradi5g03477, Bradi5g03510, Bradi5g03577, Bradi5g03632, Bradi5g03644, Bradi5g03646, Bradi5g03661, Bradi5g03669, Bradi5g03680, Bradi5g03746, Bradi5g03836, Bradi5g03875,
Bradi5g03977, Bradi5g04111, Bradi5g04563, Bradi5g04577, Bradi5g04590, Bradi5g04622, Bradi5g04660, Bradi5g04681, Bradi5g04730, Bradi5g04777, Bradi5g04800, Bradi5g04842, Bradi5g05162, Bradi5g05206, Bradi5g05210, Bradi5g05226, Bradi5g05932, Bradi5g05967, Bradi5g06127, Bradi5g06147, Bradi5g06357, Bradi5g06409, Bradi5g06580, Bradi5g06647, Bradi5g06660,
Bradi5g06992, Bradi5g07170, Bradi5g07210, Bradi5g07310, Bradi5g07321, Bradi5g07357, Bradi5g07365, Bradi5g07655, Bradi5g07690, Bradi5g07740, Bradi5g08180, Bradi5g08210, Bradi5g08277, Bradi5g08366, Bradi5g08624, Bradi5g08650, Bradi5g08721, Bradi5g08800, Bradi5g08813, Bradi5g08816, Bradi5g08853, Bradi5g08877, Bradi5g08950, Bradi5g09030, Bradi5g09056,
Bradi5g09112, Bradi5g09126, Bradi5g09170, Bradi5g09265, Bradi5g09300, Bradi5g09390, Bradi5g09400, Bradi5g09470, Bradi5g09540, Bradi5g09575, Bradi5g09601, Bradi5g09640, Bradi5g09810, Bradi5g09988, Bradi5g10050, Bradi5g10060, Bradi5g10080, Bradi5g10104, Bradi5g10230, Bradi5g10277, Bradi5g10336, Bradi5g10400, Bradi5g10421, Bradi5g10450, Bradi5g10470,
Bradi5g10600, Bradi5g10666, Bradi5g10670, Bradi5g10690, Bradi5g10700, Bradi5g10706, Bradi5g10820, Bradi5g10867, Bradi5g10891, Bradi5g10904, Bradi5g10930, Bradi5g10967, Bradi5g11010, Bradi5g11082, Bradi5g11255, Bradi5g11682, Bradi5g11846, Bradi5g11904, Bradi5g11908, Bradi5g11925, Bradi5g11941, Bradi5g12205, Bradi5g12240, Bradi5g12285, Bradi5g12287,
Bradi5g12303, Bradi5g12466, Bradi5g12490, Bradi5g12510, Bradi5g12570, Bradi5g12580, Bradi5g12610, Bradi5g12640, Bradi5g12650, Bradi5g12670, Bradi5g12685, Bradi5g12770, Bradi5g12840, Bradi5g12860, Bradi5g12912, Bradi5g12970, Bradi5g13034, Bradi5g13100, Bradi5g13180, Bradi5g13197, Bradi5g13202, Bradi5g13222, Bradi5g13305, Bradi5g13350, Bradi5g13370,
Bradi5g13490, Bradi5g13537, Bradi5g13580, Bradi5g13602, Bradi5g13656, Bradi5g13663, Bradi5g13670, Bradi5g13860, Bradi5g13990, Bradi5g14026, Bradi5g14200, Bradi5g14320, Bradi5g14325, Bradi5g14335, Bradi5g14341, Bradi5g14360, Bradi5g14480, Bradi5g14530, Bradi5g14540, Bradi5g14550, Bradi5g14667, Bradi5g14713, Bradi5g15010, Bradi5g15242, Bradi5g15310,
Bradi5g15325, Bradi5g15410, Bradi5g15456, Bradi5g15470, Bradi5g15510, Bradi5g15523, Bradi5g15602, Bradi5g15631, Bradi5g15659, Bradi5g15734, Bradi5g15832, Bradi5g15845, Bradi5g15880, Bradi5g16115, Bradi5g16280, Bradi5g16400, Bradi5g16410, Bradi5g16453, Bradi5g16650, Bradi5g16680, Bradi5g16757, Bradi5g16780, Bradi5g16845, Bradi5g16865, Bradi5g16882,
Bradi5g17027, Bradi5g17045, Bradi5g17270, Bradi5g17419, Bradi5g17430, Bradi5g17565, Bradi5g17580, Bradi5g17800, Bradi5g17870, Bradi5g17920, Bradi5g17960, Bradi5g18044, Bradi5g18070, Bradi5g18160, Bradi5g18220, Bradi5g18317, Bradi5g18324, Bradi5g18331, Bradi5g18430, Bradi5g18571, Bradi5g18688, Bradi5g18810, Bradi5g18880, Bradi5g18950, Bradi5g19175,
Bradi5g19266, Bradi5g19280, Bradi5g19440, Bradi5g19471, Bradi5g19506, Bradi5g19530, Bradi5g19820, Bradi5g19880, Bradi5g20074, Bradi5g20076, Bradi5g20080, Bradi5g20098, Bradi5g20113, Bradi5g20150, Bradi5g20177, Bradi5g20220, Bradi5g20280, Bradi5g20422, Bradi5g20424, Bradi5g20456, Bradi5g20472, Bradi5g20482, Bradi5g20490, Bradi5g20630, Bradi5g20650,
Bradi5g20677, Bradi5g20690, Bradi5g20910, Bradi5g20980, Bradi5g21130, Bradi5g21200, Bradi5g21270, Bradi5g21300, Bradi5g21380, Bradi5g21510, Bradi5g21620, Bradi5g21630, Bradi5g21640, Bradi5g21715, Bradi5g21740, Bradi5g21800, Bradi5g21820, Bradi5g21900, Bradi5g21920, Bradi5g22083, Bradi5g22117, Bradi5g22200, Bradi5g22205, Bradi5g22230, Bradi5g22356,
Bradi5g22426, Bradi5g22452, Bradi5g22466, Bradi5g22528, Bradi5g22532, Bradi5g22540, Bradi5g22580, Bradi5g22810, Bradi5g22830, Bradi5g22890, Bradi5g22930, Bradi5g23010, Bradi5g23060, Bradi5g23285, Bradi5g23320, Bradi5g23386, Bradi5g23450, Bradi5g23490, Bradi5g23500, Bradi5g23560, Bradi5g23591, Bradi5g23640, Bradi5g23700, Bradi5g23710, Bradi5g23807,
Bradi5g23900, Bradi5g23947, Bradi5g23954, Bradi5g23958, Bradi5g24011, Bradi5g24130, Bradi5g24152, Bradi5g24235, Bradi5g24250, Bradi5g24290, Bradi5g24480, Bradi5g24500, Bradi5g24530, Bradi5g24570, Bradi5g24580, Bradi5g24595, Bradi5g24622, Bradi5g24630, Bradi5g24640, Bradi5g24710, Bradi5g24873, Bradi5g24980, Bradi5g25010, Bradi5g25110, Bradi5g25145,
Bradi5g25185, Bradi5g25240, Bradi5g25278, Bradi5g25370, Bradi5g25376, Bradi5g25407, Bradi5g25490, Bradi5g25521, Bradi5g25560, Bradi5g25580, Bradi5g25671, Bradi5g25676, Bradi5g25680, Bradi5g25880, Bradi5g25920, Bradi5g26017, Bradi5g26100, Bradi5g26110, Bradi5g26310, Bradi5g26332, Bradi5g26380, Bradi5g26396, Bradi5g26485, Bradi5g26531, Bradi5g26560,
Bradi5g26567, Bradi5g26708, Bradi5g26760, Bradi5g26776, Bradi5g26808, Bradi5g26825, Bradi5g26830, Bradi5g26835, Bradi5g26880, Bradi5g26890, Bradi5g26917, Bradi5g26961, Bradi5g26966, Bradi5g26972, Bradi5g27061, Bradi5g27065, Bradi5g27230, Bradi5g27240, Bradi5g27367, Bradi5g27421, Bradi5g27530, Bradi5g27560, Bradi5g27570, Bradi5g27596, Bradi5g27703,
Bradi5g27920
